# Solute transport > carrier-mediated transport > VIT family > metal cation transporter (VIT)

Organism: Triticum turgidum
Source: MapMan bin assignment (PLAZA 5.0)

Genes assigned to this bin (3):
- TRITD2Bv1G163520
- TRITD5Bv1G123540
- TRITD7Av1G227020

Identifier: 24.2.12.1
Parent bin: Solute transport > carrier-mediated transport > VIT family
